Phytohormone action > jasmonic acid > conjugation and degradation > jasmonoyl-amino acid synthetase (JAR1)
Triticum aestivum, MapMan bin assignment (PLAZA 5.0)

Identifier: 11.7.3.2
Parent bin: Phytohormone action > jasmonic acid > conjugation and degradation

Genes assigned to this bin (5):
- LOC123148866 (jasmonoyl--L-amino acid synthetase GH3.5)
- LOC123060705 (jasmonoyl--L-amino acid synthetase GH3.3)
- LOC123183299 (jasmonoyl--L-amino acid synthetase GH3.5)
- LOC123069272 (jasmonoyl--L-amino acid synthetase GH3.3)
- LOC123069945 (jasmonoyl--L-amino acid synthetase GH3.5)
